Pathway: Arginine biosynthesis - Bartonella australis
KEGG pathway baus00220
Organism: Bartonella australis (Prokaryotes > Bacteria > Alphaproteobacteria > Bartonella)
Derived from the reference map by orthology, which does not show that the pathway is active here.
Class: Metabolism > Amino acid metabolism

## Ornithine biosynthesis, glutamate => ornithine (module M00028, complete in this genome)
1. L-Glutamate => N-Acetyl-L-glutamate. Acetyl-CoA + L-Glutamate <=> CoA + N-Acetyl-L-glutamate (R00259, EC 2.3.1.1). Catalysed by glutamate N-acetyltransferase / amino-acid N-acetyltransferase: argJ (BAnh1_03250).
2. N-Acetyl-L-glutamate => N-Acetyl-L-glutamate 5-phosphate. ATP + N-Acetyl-L-glutamate <=> ADP + N-Acetyl-L-glutamate 5-phosphate (R02649, EC 2.7.2.8). Catalysed by acetylglutamate kinase: argB (BAnh1_00730).
3. N-Acetyl-L-glutamate 5-phosphate => N-Acetyl-L-glutamate 5-semialdehyde. N-Acetyl-L-glutamate 5-semialdehyde + Orthophosphate + NADP+ <=> N-Acetyl-L-glutamate 5-phosphate + NADPH + H+ (R03443, EC 1.2.1.38). Catalysed by N-acetyl-gamma-glutamyl-phosphate reductase: argC (BAnh1_05830).
4. N-Acetyl-L-glutamate 5-semialdehyde => N-Acetylornithine. N-Acetylornithine + 2-Oxoglutarate <=> N-Acetyl-L-glutamate 5-semialdehyde + L-Glutamate (R02283, EC 2.6.1.11). Catalysed by acetylornithine/N-succinyldiaminopimelate aminotransferase: argD (BAnh1_01110).
5. N-Acetylornithine <=> L-Ornithine. N-Acetylornithine + L-Glutamate <=> L-Ornithine + N-Acetyl-L-glutamate (R02282, EC 2.3.1.35). Catalysed by glutamate N-acetyltransferase / amino-acid N-acetyltransferase: argJ.

## Further reactions
* Ammonia => L-Glutamine. ATP + L-Glutamate + Ammonia <=> ADP + Orthophosphate + L-Glutamine (R00253, EC 6.3.1.2). Catalysed by glutamine synthetase: glnA1 (BAnh1_02150), glnA2 (BAnh1_07510).
* L-Glutamine => Carbamoyl phosphate. 2 ATP + L-Glutamine + HCO3- + H2O <=> 2 ADP + Orthophosphate + L-Glutamate + Carbamoyl phosphate (R00575, EC 6.3.5.5). Catalysed by carbamoyl-phosphate synthase large subunit: carB (BAnh1_08660); carbamoyl-phosphate synthase small subunit: carA (BAnh1_08640).
* L-Glutamate <=> Ammonia. L-Glutamate + NAD+ + H2O <=> 2-Oxoglutarate + Ammonia + NADH + H+ (R00243, EC 1.4.1.2). Catalysed by glutamate dehydrogenase: BAnh1_12390.
* L-Glutamine => Ammonia. L-Glutamine + H2O <=> L-Glutamate + Ammonia (R00256, EC 3.5.1.2, 6.3.5.5). Catalysed by carbamoyl-phosphate synthase large subunit: carB; carbamoyl-phosphate synthase small subunit: carA; phosphoribosylformylglycinamidine synthase subunit PurQ / glutaminase: purQ (BAnh1_07150).
* 2-Oxoglutarate => L-Glutamate. L-Aspartate + 2-Oxoglutarate <=> Oxaloacetate + L-Glutamate (R00355, EC 2.6.1.1). Catalysed by aspartate aminotransferase: aatA (BAnh1_08680).

## Modules complete in this genome
* Ornithine biosynthesis, glutamate => ornithine (M00028)
